Organism: Homo sapiens
Modification: phosphorylation
Evidence: text mining, prediction, high-throughput screens or automatic expansion of pathway diagrams; not curated as such by hand; the effect may be indirect

Proteins and sites reported downstream:
- TP53: Ser15 [REACH; PMID 21917129]

Upstream protein: GLA
Protein name: Alpha-galactosidase A